A KEGG organism pathway
Organism: Agaricus bisporus var. burnettii JB137-S8 (Eukaryotes > Fungi > Basidiomycetes > Agaricomycetes)
Derived from the reference map by orthology, which does not show that the pathway is active here.

Reaction sequence 1
1. Acetyl-[acyl-carrier protein] + Malonyl-[acyl-carrier protein] => Acetoacetyl-[acp]. Acetyl-[acyl-carrier protein] + Malonyl-[acyl-carrier protein] <=> Acetoacetyl-[acp] + CO2 + Acyl-carrier protein (R04355, EC 2.3.1.86). Catalysed by fatty acid synthase subunit alpha, fungi type: AGABI1DRAFT_61049 (AGABI1DRAFT61049).
2. Acetoacetyl-[acp] <=> (3R)-3-Hydroxybutanoyl-[acyl-carrier protein]. (3R)-3-Hydroxybutanoyl-[acyl-carrier protein] + NADP+ <=> Acetoacetyl-[acp] + NADPH + H+ (R04533, EC 1.1.1.100, 2.3.1.86). Catalysed by 3-oxoacyl-[acyl-carrier protein] reductase: AGABI1DRAFT_114043 (AGABI1DRAFT114043), AGABI1DRAFT_115440 (AGABI1DRAFT115440), AGABI1DRAFT_131361 (AGABI1DRAFT131361), AGABI1DRAFT_74703 (AGABI1DRAFT74703); fatty acid synthase subunit alpha, fungi type: AGABI1DRAFT_61049.
3. (3R)-3-Hydroxybutanoyl-[acyl-carrier protein] <=> But-2-enoyl-[acyl-carrier protein]. (3R)-3-Hydroxybutanoyl-[acyl-carrier protein] <=> But-2-enoyl-[acyl-carrier protein] + H2O (R04428, EC 2.3.1.86). Catalysed by fatty acid synthase subunit beta, fungi type: AGABI1DRAFT_61049.
4. But-2-enoyl-[acyl-carrier protein] <=> Butyryl-[acp]. Butyryl-[acp] + NADP+ <=> But-2-enoyl-[acyl-carrier protein] + NADPH + H+ (R04430, EC 2.3.1.86). Catalysed by fatty acid synthase subunit beta, fungi type: AGABI1DRAFT_61049.
5. Butyryl-[acp] + Malonyl-[acyl-carrier protein] => 3-Oxohexanoyl-[acp]. Butyryl-[acp] + Malonyl-[acyl-carrier protein] <=> 3-Oxohexanoyl-[acp] + CO2 + Acyl-carrier protein (R04952, EC 2.3.1.86). Catalysed by fatty acid synthase subunit alpha, fungi type: AGABI1DRAFT_61049.
6. 3-Oxohexanoyl-[acp] <=> (3R)-3-Hydroxyhexanoyl-[acyl-carrier protein]. (3R)-3-Hydroxyhexanoyl-[acyl-carrier protein] + NADP+ <=> 3-Oxohexanoyl-[acp] + NADPH + H+ (R04953, EC 1.1.1.100, 2.3.1.86). Catalysed by 3-oxoacyl-[acyl-carrier protein] reductase: AGABI1DRAFT_114043, AGABI1DRAFT_115440, AGABI1DRAFT_131361, AGABI1DRAFT_74703; fatty acid synthase subunit alpha, fungi type: AGABI1DRAFT_61049.
7. (3R)-3-Hydroxyhexanoyl-[acyl-carrier protein] <=> trans-Hex-2-enoyl-[acp]. (3R)-3-Hydroxyhexanoyl-[acyl-carrier protein] <=> trans-Hex-2-enoyl-[acp] + H2O (R04954, EC 2.3.1.86). Catalysed by fatty acid synthase subunit beta, fungi type: AGABI1DRAFT_61049.
8. trans-Hex-2-enoyl-[acp] <=> Hexanoyl-[acp]. Hexanoyl-[acp] + NADP+ <=> trans-Hex-2-enoyl-[acp] + NADPH + H+ (R04956, EC 2.3.1.86). Catalysed by fatty acid synthase subunit beta, fungi type: AGABI1DRAFT_61049.
9. Hexanoyl-[acp] + Malonyl-[acyl-carrier protein] => 3-Oxooctanoyl-[acp]. Hexanoyl-[acp] + Malonyl-[acyl-carrier protein] <=> 3-Oxooctanoyl-[acp] + CO2 + Acyl-carrier protein (R04957, EC 2.3.1.86). Catalysed by fatty acid synthase subunit alpha, fungi type: AGABI1DRAFT_61049.
10. 3-Oxooctanoyl-[acp] <=> (3R)-3-Hydroxyoctanoyl-[acyl-carrier protein]. (3R)-3-Hydroxyoctanoyl-[acyl-carrier protein] + NADP+ <=> 3-Oxooctanoyl-[acp] + NADPH + H+ (R04536, EC 1.1.1.100, 2.3.1.86). Catalysed by 3-oxoacyl-[acyl-carrier protein] reductase: AGABI1DRAFT_114043, AGABI1DRAFT_115440, AGABI1DRAFT_131361, AGABI1DRAFT_74703; fatty acid synthase subunit alpha, fungi type: AGABI1DRAFT_61049.
11. (3R)-3-Hydroxyoctanoyl-[acyl-carrier protein] <=> trans-Oct-2-enoyl-[acp]. (3R)-3-Hydroxyoctanoyl-[acyl-carrier protein] <=> trans-Oct-2-enoyl-[acp] + H2O (R04537, EC 2.3.1.86). Catalysed by fatty acid synthase subunit beta, fungi type: AGABI1DRAFT_61049.
12. trans-Oct-2-enoyl-[acp] <=> Octanoyl-[acp]. Octanoyl-[acp] + NADP+ <=> trans-Oct-2-enoyl-[acp] + NADPH + H+ (R04959, EC 2.3.1.86). Catalysed by fatty acid synthase subunit beta, fungi type: AGABI1DRAFT_61049.
13. Octanoyl-[acp] + Malonyl-[acyl-carrier protein] => 3-Oxodecanoyl-[acp]. Octanoyl-[acp] + Malonyl-[acyl-carrier protein] <=> 3-Oxodecanoyl-[acp] + CO2 + Acyl-carrier protein (R04960, EC 2.3.1.86). Catalysed by fatty acid synthase subunit alpha, fungi type: AGABI1DRAFT_61049.
14. 3-Oxodecanoyl-[acp] <=> (3R)-3-Hydroxydecanoyl-[acyl-carrier protein]. (3R)-3-Hydroxydecanoyl-[acyl-carrier protein] + NADP+ <=> 3-Oxodecanoyl-[acp] + NADPH (R04534, EC 1.1.1.100, 2.3.1.86). Catalysed by 3-oxoacyl-[acyl-carrier protein] reductase: AGABI1DRAFT_114043, AGABI1DRAFT_115440, AGABI1DRAFT_131361, AGABI1DRAFT_74703; fatty acid synthase subunit alpha, fungi type: AGABI1DRAFT_61049.
15. (3R)-3-Hydroxydecanoyl-[acyl-carrier protein] <=> trans-Dec-2-enoyl-[acp]. (3R)-3-Hydroxydecanoyl-[acyl-carrier protein] <=> trans-Dec-2-enoyl-[acp] + H2O (R04535, EC 2.3.1.86). Catalysed by fatty acid synthase subunit beta, fungi type: AGABI1DRAFT_61049.
16. trans-Dec-2-enoyl-[acp] <=> Decanoyl-[acp]. Decanoyl-[acp] + NADP+ <=> trans-Dec-2-enoyl-[acp] + NADPH + H+ (R04962, EC 2.3.1.86). Catalysed by fatty acid synthase subunit beta, fungi type: AGABI1DRAFT_61049.
17. Decanoyl-[acp] + Malonyl-[acyl-carrier protein] => 3-Oxododecanoyl-[acp]. Decanoyl-[acp] + Malonyl-[acyl-carrier protein] <=> 3-Oxododecanoyl-[acp] + CO2 + Acyl-carrier protein (R04963, EC 2.3.1.86). Catalysed by fatty acid synthase subunit alpha, fungi type: AGABI1DRAFT_61049.
18. 3-Oxododecanoyl-[acp] <=> (3R)-3-Hydroxydodecanoyl-[acyl-carrier protein]. (3R)-3-Hydroxydodecanoyl-[acyl-carrier protein] + NADP+ <=> 3-Oxododecanoyl-[acp] + NADPH + H+ (R04964, EC 1.1.1.100, 2.3.1.86). Catalysed by 3-oxoacyl-[acyl-carrier protein] reductase: AGABI1DRAFT_114043, AGABI1DRAFT_115440, AGABI1DRAFT_131361, AGABI1DRAFT_74703; fatty acid synthase subunit alpha, fungi type: AGABI1DRAFT_61049.
19. (3R)-3-Hydroxydodecanoyl-[acyl-carrier protein] <=> trans-Dodec-2-enoyl-[acp]. (3R)-3-Hydroxydodecanoyl-[acyl-carrier protein] <=> trans-Dodec-2-enoyl-[acp] + H2O (R04965, EC 2.3.1.86). Catalysed by fatty acid synthase subunit beta, fungi type: AGABI1DRAFT_61049.
20. trans-Dodec-2-enoyl-[acp] <=> Dodecanoyl-[acyl-carrier protein]. Dodecanoyl-[acyl-carrier protein] + NADP+ <=> trans-Dodec-2-enoyl-[acp] + NADPH + H+ (R04725, EC 2.3.1.86). Catalysed by fatty acid synthase subunit beta, fungi type: AGABI1DRAFT_61049.
21. Dodecanoyl-[acyl-carrier protein] + Malonyl-[acyl-carrier protein] => 3-Oxotetradecanoyl-[acp]. Dodecanoyl-[acyl-carrier protein] + Malonyl-[acyl-carrier protein] <=> 3-Oxotetradecanoyl-[acp] + CO2 + Acyl-carrier protein (R04726, EC 2.3.1.86). Catalysed by fatty acid synthase subunit alpha, fungi type: AGABI1DRAFT_61049.
22. 3-Oxotetradecanoyl-[acp] <=> (3R)-3-Hydroxytetradecanoyl-[acyl-carrier protein]. (3R)-3-Hydroxytetradecanoyl-[acyl-carrier protein] + NADP+ <=> 3-Oxotetradecanoyl-[acp] + NADPH + H+ (R04566, EC 1.1.1.100, 2.3.1.86). Catalysed by 3-oxoacyl-[acyl-carrier protein] reductase: AGABI1DRAFT_114043, AGABI1DRAFT_115440, AGABI1DRAFT_131361, AGABI1DRAFT_74703; fatty acid synthase subunit alpha, fungi type: AGABI1DRAFT_61049.
23. (3R)-3-Hydroxytetradecanoyl-[acyl-carrier protein] <=> trans-Tetradec-2-enoyl-[acp]. (3R)-3-Hydroxytetradecanoyl-[acyl-carrier protein] <=> trans-Tetradec-2-enoyl-[acp] + H2O (R04568, EC 2.3.1.86). Catalysed by fatty acid synthase subunit beta, fungi type: AGABI1DRAFT_61049.
24. trans-Tetradec-2-enoyl-[acp] <=> Tetradecanoyl-[acp]. Tetradecanoyl-[acp] + NADP+ <=> trans-Tetradec-2-enoyl-[acp] + NADPH + H+ (R04967, EC 2.3.1.86). Catalysed by fatty acid synthase subunit beta, fungi type: AGABI1DRAFT_61049.
25. Tetradecanoyl-[acp] + Malonyl-[acyl-carrier protein] => 3-Oxohexadecanoyl-[acp]. Tetradecanoyl-[acp] + Malonyl-[acyl-carrier protein] <=> 3-Oxohexadecanoyl-[acp] + CO2 + Acyl-carrier protein (R04968, EC 2.3.1.86). Catalysed by fatty acid synthase subunit alpha, fungi type: AGABI1DRAFT_61049.
26. 3-Oxohexadecanoyl-[acp] <=> (3R)-3-Hydroxypalmitoyl-[acyl-carrier protein]. (3R)-3-Hydroxypalmitoyl-[acyl-carrier protein] + NADP+ <=> 3-Oxohexadecanoyl-[acp] + NADPH + H+ (R04543, EC 1.1.1.100, 2.3.1.86). Catalysed by 3-oxoacyl-[acyl-carrier protein] reductase: AGABI1DRAFT_114043, AGABI1DRAFT_115440, AGABI1DRAFT_131361, AGABI1DRAFT_74703; fatty acid synthase subunit alpha, fungi type: AGABI1DRAFT_61049.
27. (3R)-3-Hydroxypalmitoyl-[acyl-carrier protein] <=> trans-Hexadec-2-enoyl-[acp]. (3R)-3-Hydroxypalmitoyl-[acyl-carrier protein] <=> trans-Hexadec-2-enoyl-[acp] + H2O (R04544, EC 2.3.1.86). Catalysed by fatty acid synthase subunit beta, fungi type: AGABI1DRAFT_61049.
28. trans-Hexadec-2-enoyl-[acp] <=> Hexadecanoyl-[acp]. Hexadecanoyl-[acp] + NADP+ <=> trans-Hexadec-2-enoyl-[acp] + NADPH + H+ (R04970, EC 2.3.1.86). Catalysed by fatty acid synthase subunit beta, fungi type: AGABI1DRAFT_61049.

Reaction sequence 2
1. Acetyl-CoA <=> Malonyl-CoA. ATP + Acetyl-CoA + HCO3- <=> ADP + Orthophosphate + Malonyl-CoA (R00742, EC 6.4.1.2). Catalysed by acetyl-CoA carboxylase / biotin carboxylase 1: AGABI1DRAFT_70405 (AGABI1DRAFT70405).
2. Malonyl-CoA => Malonyl-[acyl-carrier protein]. Malonyl-CoA + Acyl-carrier protein <=> CoA + Malonyl-[acyl-carrier protein] (R01626, EC 2.3.1.86). Catalysed by fatty acid synthase subunit beta, fungi type: AGABI1DRAFT_61049.
3. From the substrate of step 1: Acetyl-CoA => Acetyl-[acyl-carrier protein]. Acetyl-CoA + Acyl-carrier protein <=> CoA + Acetyl-[acyl-carrier protein] (R01624, EC 2.3.1.86). Catalysed by fatty acid synthase subunit beta, fungi type: AGABI1DRAFT_61049.
4. Acetyl-[acyl-carrier protein] + Malonyl-[acyl-carrier protein] => Acetoacetyl-[acp]. Reaction R04355 (AGABI1DRAFT_61049), as in step 1 of reaction sequence 1.

Further reactions
* Hexadecanoic acid => Palmitoyl-CoA. ATP + Hexadecanoic acid + CoA <=> AMP + Palmitoyl-CoA + Diphosphate (R01280, EC 6.2.1.3). Catalysed by long-chain-fatty-acid---CoA ligase: AGABI1DRAFT_104754 (AGABI1DRAFT104754), AGABI1DRAFT_115928 (AGABI1DRAFT115928), AGABI1DRAFT_120887 (AGABI1DRAFT120887), AGABI1DRAFT_82536 (AGABI1DRAFT82536), AGABI1DRAFT_98109 (AGABI1DRAFT98109).
* 3-Oxoacyl-[acyl-carrier protein] <=> (3R)-3-Hydroxyacyl-[acyl-carrier protein]. (3R)-3-Hydroxyacyl-[acyl-carrier protein] + NADP+ <=> 3-Oxoacyl-[acyl-carrier protein] + NADPH + H+ (R02767, EC 1.1.1.100). Catalysed by 3-oxoacyl-[acyl-carrier protein] reductase: AGABI1DRAFT_114043, AGABI1DRAFT_115440, AGABI1DRAFT_131361, AGABI1DRAFT_74703.
* trans-2,3-Dehydroacyl-[acyl-carrier protein] <=> Acyl-[acyl-carrier protein]. Acyl-[acyl-carrier protein] + NADP+ <=> trans-2,3-Dehydroacyl-[acyl-carrier protein] + NADPH + H+ (R01404, EC 1.3.1.10, 1.3.1.104). Catalysed by fatty acid synthase subunit beta, fungi type: AGABI1DRAFT_61049.
* 3-Oxostearoyl-[acp] <=> (3R)-3-Hydroxyoctadecanoyl-[acyl-carrier protein]. 3-Oxostearoyl-[acp] + NADPH + H+ <=> (3R)-3-Hydroxyoctadecanoyl-[acyl-carrier protein] + NADP+ (R07763, EC 1.1.1.100). Catalysed by 3-oxoacyl-[acyl-carrier protein] reductase: AGABI1DRAFT_114043, AGABI1DRAFT_115440, AGABI1DRAFT_131361, AGABI1DRAFT_74703.
* Hexadecanoyl-[acp] => Palmitoyl-CoA. Hexadecanoyl-[acp] + CoA <=> Palmitoyl-CoA + Acyl-carrier protein (R10700, EC 2.3.1.86). Catalysed by fatty acid synthase subunit beta, fungi type: AGABI1DRAFT_61049.
* Long-chain fatty acid => Long-chain acyl-CoA. ATP + Long-chain fatty acid + CoA <=> AMP + Diphosphate + Long-chain acyl-CoA (R00390, EC 6.2.1.3). Catalysed by long-chain-fatty-acid---CoA ligase: AGABI1DRAFT_104754, AGABI1DRAFT_115928, AGABI1DRAFT_120887, AGABI1DRAFT_82536, AGABI1DRAFT_98109.
* Malonyl-CoA + Acetyl-CoA => Long-chain acyl-CoA. Acetyl-CoA + n Malonyl-CoA + 2n NADPH + 4n H+ <=> Long-chain acyl-CoA + n CoA + n CO2 + 2n NADP+ + n H2O (R05190, EC 2.3.1.86). Catalysed by fatty acid synthase subunit alpha, fungi type: AGABI1DRAFT_61049.

Other genes on the map
* AGABI1DRAFT_81537 (AGABI1DRAFT81537): ACP, acyl carrier protein/NADH-ubiquinone oxidoreductase [K03955]

The pathway described above: Fatty acid biosynthesis - Agaricus bisporus var. burnettii JB137-S8
KEGG pathway abp00061
Class: Metabolism > Lipid metabolism

Modules complete in this genome
* beta-Oxidation, acyl-CoA synthesis (M00086)
* Fatty acid biosynthesis, initiation (M00082)
* Fatty acid biosynthesis, elongation (M00083)
